CDP-diacylglycerol biosynthesis in Basidiobolus meristosporus CBS 931.73

Class: Phospholipid metabolism. Proteins placed by automatic annotation (unreviewed entries).

Sub-pathway: CDP-diacylglycerol from sn-glycerol 3-phosphate
Step 3 of 3: phosphatidate cytidylyltransferase (EC 2.7.7.41). Genes: K493DRAFT_341977 (A0A1Y1XDZ0), K493DRAFT_277905 (A0A1Y1YUG3)
  a 1,2-diacyl-sn-glycero-3-phosphate + CTP + H(+) = a CDP-1,2-diacyl-sn-glycerol + diphosphate [RHEA:16229]

Not placed at a step:
Other members. Genes: K493DRAFT_316383 (A0A1Y1Y429)
